Fructose and mannose metabolism in bacterium MS4
Subsystem of EMBL GEMs bacterium MS4, a genome-scale metabolic model of bacterium MS4. It holds 4 reactions and 8 genes.
The model file names no subsystems; reactions are grouped by the subsystem or pathway that their identifiers have in BiGG, VMH, KEGG or MetaCyc, so a group may be only a fragment of its pathway.

1. D Fructose 1 phosphate D glyceraldehyde 3 phosphate lyase, EC 4.1.2.13
   D-Fructose 1-phosphate ⇌ Dihydroxyacetone phosphate + D-Glyceraldehyde  (cytosol)
   Genes: WP_038322610.1 or WP_038322752.1 or WP_038322812.1 or WP_038325527.1

2. Mannose 1 phosphate guanylyltransferase, EC 2.7.7.13
   GTP + H+ + D-Mannose 1-phosphate → GDP-D-mannose + Diphosphate  (cytosol)
   Genes: WP_038325627.1

3. L-rhamnose transport via proton symport
   H+ [extracellular space] + L-Rhamnose [extracellular space] → H+ [cytosol] + L-Rhamnose [cytosol]

4. D sorbitol dehydrogenase  D fructose producing, EC 1.1.1.15
   NAD+ + D-Sorbitol → D-Fructose + H+ + NADH  (cytosol)
   Genes: WP_038322146.1 or WP_038322177.1 or WP_038322905.1